Organism: Amycolatopsis albispora. Proteins placed by automatic annotation (unreviewed entries).

Sub-pathway: D-alanine from L-alanine
Step 1 of 1: alanine racemase (EC 5.1.1.1). Genes: A4R43_34205 (A0A344LFQ7)
  L-alanine = D-alanine [RHEA:20249]

Pathway: D-alanine biosynthesis (amino-acid biosynthesis) in Amycolatopsis albispora.
